Organism: Sediminibacterium ginsengisoli. Proteins placed by automatic annotation (unreviewed entries).

Sub-pathway: L-proline from L-glutamate 5-semialdehyde
Step 1 of 1: pyrroline-5-carboxylate reductase (EC 1.5.1.2). Genes: proC (SAMN04488132_10721, A0A1T4PXQ9)
  L-proline + NADP(+) = (S)-1-pyrroline-5-carboxylate + NADPH + 2 H(+) [RHEA:14109]
  L-proline + NAD(+) = (S)-1-pyrroline-5-carboxylate + NADH + 2 H(+) [RHEA:14105]

Not placed at a step:
Other members. Genes: SAMN04488132_11483 (A0A1T4RTP2)

Pathway: L-proline biosynthesis (amino-acid biosynthesis) in Sediminibacterium ginsengisoli.
